N-acetylneuraminate degradation in Streptomyces cyaneochromogenes

Class: Amino-sugar metabolism. Proteins placed by automatic annotation (unreviewed entries).

Sub-pathway: D-fructose 6-phosphate from N-acetylneuraminate
Step 5 of 5: glucosamine-6-phosphate deaminase (EC 3.5.99.6). Genes: nagB (EJ357_30910, A0A3S9MDS4)
  alpha-D-glucosamine 6-phosphate + H2O = beta-D-fructose 6-phosphate + NH4(+) [RHEA:12172]
